Selenocysteinyl-tRNA(Sec) biosynthesis in Rhodococcus wratislaviensis

Class: Aminoacyl-tRNA biosynthesis. Proteins placed by automatic annotation (unreviewed entries).

Sub-pathway: L-seryl-tRNA(Sec) from L-serine and tRNA(Sec)
Step 1 of 1: serine--tRNA ligase (EC 6.1.1.11). Genes: serS (Rhow_001013, A0A402C357)
  tRNA(Sec) + L-serine + ATP = L-seryl-tRNA(Sec) + AMP + diphosphate + H(+) [RHEA:42580]
  tRNA(Ser) + L-serine + ATP = L-seryl-tRNA(Ser) + AMP + diphosphate + H(+) [RHEA:12292]
